A KEGG organism pathway
Organism: Noviluteimonas caseinilytica (Prokaryotes > Bacteria > other Gammaproteobacteria > Noviluteimonas)
Derived from the reference map by orthology, which does not show that the pathway is active here.

## Reactions
- UDP-N-acetyl-alpha-D-glucosamine => UDP-N-acetyl-3-(1-carboxyvinyl)-D-glucosamine. Phosphoenolpyruvate + UDP-N-acetyl-alpha-D-glucosamine <=> UDP-N-acetyl-3-(1-carboxyvinyl)-D-glucosamine + Orthophosphate (R00660, EC 2.5.1.7). Catalysed by UDP-N-acetylglucosamine 1-carboxyvinyltransferase: murA (LYSCAS_18640).
- UDP-N-acetyl-3-(1-carboxyvinyl)-D-glucosamine => UDP-N-acetylmuramate. UDP-N-acetylmuramate + NAD+ <=> UDP-N-acetyl-3-(1-carboxyvinyl)-D-glucosamine + NADH + H+ (R03191, EC 1.3.1.98). Catalysed by UDP-N-acetylmuramate dehydrogenase: murB (LYSCAS_23750).
- UDP-N-acetylmuramate => UDP-N-acetylmuramoyl-L-alanine. ATP + UDP-N-acetylmuramate + L-Alanine <=> ADP + Orthophosphate + UDP-N-acetylmuramoyl-L-alanine (R03193, EC 6.3.2.8). Catalysed by UDP-N-acetylmuramate--alanine ligase: murC (LYSCAS_07950).
- UDP-N-acetylmuramoyl-L-alanyl-gamma-D-glutamyl-L-lysine + D-Alanyl-D-alanine => UDPMurNAc(oyl-L-Ala-D-gamma-Glu-L-Lys-D-Ala-D-Ala). ATP + UDP-N-acetylmuramoyl-L-alanyl-gamma-D-glutamyl-L-lysine + D-Alanyl-D-alanine <=> ADP + Orthophosphate + UDPMurNAc(oyl-L-Ala-D-gamma-Glu-L-Lys-D-Ala-D-Ala) (R04573, EC 6.3.2.10). Catalysed by UDP-N-acetylmuramoyl-tripeptide--D-alanyl-D-alanine ligase: murF (LYSCAS_07990).
- UDPMurNAc(oyl-L-Ala-D-gamma-Glu-L-Lys-D-Ala-D-Ala) + di-trans,poly-cis-Undecaprenyl phosphate => MurAc(oyl-L-Ala-D-gamma-Glu-L-Lys-D-Ala-D-Ala)-diphospho-undecaprenol. UDPMurNAc(oyl-L-Ala-D-gamma-Glu-L-Lys-D-Ala-D-Ala) + di-trans,poly-cis-Undecaprenyl phosphate <=> UMP + MurAc(oyl-L-Ala-D-gamma-Glu-L-Lys-D-Ala-D-Ala)-diphospho-undecaprenol (R05629, EC 2.7.8.13). Catalysed by phospho-N-acetylmuramoyl-pentapeptide-transferase: mraY (LYSCAS_07980).
- MurAc(oyl-L-Ala-D-gamma-Glu-L-Lys-D-Ala-D-Ala)-diphospho-undecaprenol => Undecaprenyl-diphospho-N-acetylmuramoyl-(N-acetylglucosamine)-L-alanyl-gamma-D-glutamyl-L-lysyl-D-alanyl-D-alanine. MurAc(oyl-L-Ala-D-gamma-Glu-L-Lys-D-Ala-D-Ala)-diphospho-undecaprenol + UDP-N-acetyl-alpha-D-glucosamine <=> Undecaprenyl-diphospho-N-acetylmuramoyl-(N-acetylglucosamine)-L-alanyl-gamma-D-glutamyl-L-lysyl-D-alanyl-D-alanine + UDP (R05662, EC 2.4.1.227). Catalysed by UDP-N-acetylglucosamine--N-acetylmuramyl-(pentapeptide) pyrophosphoryl-undecaprenol N-acetylglucosamine transferase: murG (LYSCAS_07960).
- UDP-N-acetylmuramoyl-L-alanyl-D-glutamate => UDP-N-acetylmuramoyl-L-alanyl-gamma-D-glutamyl-meso-2,6-diaminopimelate. ATP + UDP-N-acetylmuramoyl-L-alanyl-D-glutamate + meso-2,6-Diaminoheptanedioate <=> ADP + Orthophosphate + UDP-N-acetylmuramoyl-L-alanyl-gamma-D-glutamyl-meso-2,6-diaminopimelate (R02788, EC 6.3.2.13). Catalysed by UDP-N-acetylmuramoyl-L-alanyl-D-glutamate--2,6-diaminopimelate ligase: murE (LYSCAS_08000).
- UDP-N-acetylmuramoyl-L-alanyl-gamma-D-glutamyl-meso-2,6-diaminopimelate + D-Alanyl-D-alanine => UDP-N-acetylmuramoyl-L-alanyl-D-glutamyl-6-carboxy-L-lysyl-D-alanyl-D-alanine. ATP + UDP-N-acetylmuramoyl-L-alanyl-gamma-D-glutamyl-meso-2,6-diaminopimelate + D-Alanyl-D-alanine <=> ADP + Orthophosphate + UDP-N-acetylmuramoyl-L-alanyl-D-glutamyl-6-carboxy-L-lysyl-D-alanyl-D-alanine (R04617, EC 6.3.2.10). Catalysed by UDP-N-acetylmuramoyl-tripeptide--D-alanyl-D-alanine ligase: murF.
- UDP-N-acetylmuramoyl-L-alanyl-D-glutamyl-6-carboxy-L-lysyl-D-alanyl-D-alanine + di-trans,poly-cis-Undecaprenyl phosphate => Undecaprenyl-diphospho-N-acetylmuramoyl-L-alanyl-D-glutamyl-meso-2,6-diaminopimeloyl-D-alanyl-D-alanine. UDP-N-acetylmuramoyl-L-alanyl-D-glutamyl-6-carboxy-L-lysyl-D-alanyl-D-alanine + di-trans,poly-cis-Undecaprenyl phosphate <=> UMP + Undecaprenyl-diphospho-N-acetylmuramoyl-L-alanyl-D-glutamyl-meso-2,6-diaminopimeloyl-D-alanyl-D-alanine (R05630, EC 2.7.8.13). Catalysed by phospho-N-acetylmuramoyl-pentapeptide-transferase: mraY.
- Undecaprenyl-diphospho-N-acetylmuramoyl-L-alanyl-D-glutamyl-meso-2,6-diaminopimeloyl-D-alanyl-D-alanine => Undecaprenyl-diphospho-N-acetylmuramoyl-(N-acetylglucosamine)-L-alanyl-D-glutamyl-meso-2,6-diaminopimeloyl-D-alanyl-D-alanine. Undecaprenyl-diphospho-N-acetylmuramoyl-L-alanyl-D-glutamyl-meso-2,6-diaminopimeloyl-D-alanyl-D-alanine + UDP-N-acetyl-alpha-D-glucosamine <=> Undecaprenyl-diphospho-N-acetylmuramoyl-(N-acetylglucosamine)-L-alanyl-D-glutamyl-meso-2,6-diaminopimeloyl-D-alanyl-D-alanine + UDP (R05032, EC 2.4.1.227). Catalysed by UDP-N-acetylglucosamine--N-acetylmuramyl-(pentapeptide) pyrophosphoryl-undecaprenol N-acetylglucosamine transferase: murG.
- UDP-N-acetylmuramoyl-L-alanine => UDP-N-acetyl-alpha-D-muramoyl-L-alanyl-L-glutamate. ATP + UDP-N-acetylmuramoyl-L-alanine + L-Glutamate <=> ADP + Orthophosphate + UDP-N-acetyl-alpha-D-muramoyl-L-alanyl-L-glutamate (R12272, EC 6.3.2.53). Catalysed by UDP-N-acetylmuramoyl-L-alanine---L-glutamate ligase: murD (LYSCAS_19050).
- UDP-N-acetyl-alpha-D-muramoyl-L-alanyl-L-glutamate => UDP-N-acetylmuramoyl-L-alanyl-D-glutamate. ATP + UDP-N-acetyl-alpha-D-muramoyl-L-alanyl-L-glutamate + H2O <=> AMP + Diphosphate + UDP-N-acetylmuramoyl-L-alanyl-D-glutamate (R12271, EC 5.1.1.23). Catalysed by UDP-N-acetyl-alpha-D-muramoyl-L-alanyl-L-glutamate epimerase: LYSCAS_19040.
- UDP-N-acetyl-3-(1-carboxyvinyl)-D-glucosamine => UDP-N-acetylmuramate. UDP-N-acetylmuramate + NADP+ <=> UDP-N-acetyl-3-(1-carboxyvinyl)-D-glucosamine + NADPH + H+ (R03192, EC 1.3.1.98). Catalysed by UDP-N-acetylmuramate dehydrogenase: murB.
- D-Alanine <=> D-Alanyl-D-alanine. ATP + 2 D-Alanine <=> ADP + Orthophosphate + D-Alanyl-D-alanine (R01150, EC 6.3.2.4). Catalysed by D-alanine-D-alanine ligase: ddlB (LYSCAS_07940).
- trans,trans-Farnesyl diphosphate => di-trans,poly-cis-Undecaprenyl diphosphate. trans,trans-Farnesyl diphosphate + 8 Isopentenyl diphosphate <=> di-trans,poly-cis-Undecaprenyl diphosphate + 8 Diphosphate (R06447, EC 2.5.1.31). Catalysed by undecaprenyl diphosphate synthase: uppS (LYSCAS_21320).
- di-trans,poly-cis-Undecaprenyl diphosphate => di-trans,poly-cis-Undecaprenyl phosphate. di-trans,poly-cis-Undecaprenyl diphosphate + H2O <=> di-trans,poly-cis-Undecaprenyl phosphate + Orthophosphate (R05627, EC 3.6.1.27). Catalysed by undecaprenyl-diphosphatase: uppP (LYSCAS_13470); undecaprenyl-diphosphatase: LYSCAS_02910.

## Other genes on the map
- mtgA (LYSCAS_18140): monofunctional biosynthetic peptidoglycan transglycosylase [K03814; EC 2.4.99.28]
- mrcA (LYSCAS_17310): penicillin-binding protein 1A [K05366; EC 2.4.99.28, 3.4.16.4]
- ponB (LYSCAS_06310): penicillin-binding protein 1B [K05365; EC 2.4.99.28, 3.4.16.4]
- pbpC (LYSCAS_30460): penicillin-binding protein 1C [K05367; EC 2.4.99.28]
- mrdA (LYSCAS_10280): penicillin-binding protein 2 [K05515; EC 3.4.16.4]
- ftsI (LYSCAS_08010): penicillin-binding protein 3 [K03587; EC 3.4.16.4]
- dacC (LYSCAS_10240): D-alanyl-D-alanine carboxypeptidase [K07258; EC 3.4.16.4]
- LYSCAS_03200: peptidase [K07260; EC 3.4.17.14]

Name of this pathway: Peptidoglycan biosynthesis - Noviluteimonas caseinilytica
KEGG pathway lcas00550
Class: Metabolism > Glycan biosynthesis and metabolism
